Terpenoid backbone biosynthesis - Brucella pseudintermedia
KEGG pathway bpsn00900
Organism: Brucella pseudintermedia (Prokaryotes > Bacteria > Alphaproteobacteria > Brucella)
The steps and any description are KEGG's general ones. This genome's genes are matched to them by orthology.
Class: Metabolism > Metabolism of terpenoids and polyketides

Terpenoids, also known as isoprenoids, are a large class of natural products consisting of isoprene (C5) units. There are two biosynthetic pathways, the mevalonate pathway and the non-mevalonate pathway or the MEP/DOXP pathway, for the terpenoid building blocks: isopentenyl diphosphate (IPP) and dimethylallyl diphosphate (DMAPP). The action of prenyltransferases then generates higher-order building blocks: geranyl diphosphate (GPP), farsenyl diphosphate (FPP), and geranylgeranyl diphosphate (GGPP), which are the precursors of monoterpenoids (C10), sesquiterpenoids (C15), and diterpenoids (C20), respectively. Condensation of these building blocks gives rise to the precursors of sterols (C30) and carotenoids (C40). The MEP/DOXP pathway is absent in higher animals and fungi, but in green plants the MEP/DOXP and mevalonate pathways co-exist in separate cellular compartments. The MEP/DOXP pathway, operating in the plastids, is responsible for the formation of essential oil monoterpenes and linalyl acetate, some sesquiterpenes, diterpenes, and carotenoids and phytol. The mevalonate pathway, operating in the cytosol, gives rise to triterpenes, sterols, and most sesquiterpenes.

C5 isoprenoid biosynthesis, non-mevalonate pathway (module M00096, partly present):
(1) D-Glyceraldehyde 3-phosphate + Pyruvate <=> 1-Deoxy-D-xylulose 5-phosphate. Pyruvate + D-Glyceraldehyde 3-phosphate <=> 1-Deoxy-D-xylulose 5-phosphate + CO2 (R05636, EC 2.2.1.7). Catalysed by 1-deoxy-D-xylulose-5-phosphate synthase: dxs (NIK97_11665).
(2) 1-Deoxy-D-xylulose 5-phosphate => 2-C-Methyl-D-erythritol 4-phosphate. Reaction R05688. No gene is listed for this step.
(3) 2-C-Methyl-D-erythritol 4-phosphate => 4-(Cytidine 5'-diphospho)-2-C-methyl-D-erythritol. 2-C-Methyl-D-erythritol 4-phosphate + CTP <=> 4-(Cytidine 5'-diphospho)-2-C-methyl-D-erythritol + Diphosphate (R05633, EC 2.7.7.60). Catalysed by 2-C-methyl-D-erythritol 4-phosphate cytidylyltransferase / 2-C-methyl-D-erythritol 2,4-cyclodiphosphate synthase: NIK97_03345.
(4) 4-(Cytidine 5'-diphospho)-2-C-methyl-D-erythritol => 2-Phospho-4-(cytidine 5'-diphospho)-2-C-methyl-D-erythritol. 4-(Cytidine 5'-diphospho)-2-C-methyl-D-erythritol + ATP <=> 2-Phospho-4-(cytidine 5'-diphospho)-2-C-methyl-D-erythritol + ADP (R05634, EC 2.7.1.148). Catalysed by 4-diphosphocytidyl-2-C-methyl-D-erythritol kinase: NIK97_11495.
(5) 2-Phospho-4-(cytidine 5'-diphospho)-2-C-methyl-D-erythritol => 2-C-Methyl-D-erythritol 2,4-cyclodiphosphate. 2-Phospho-4-(cytidine 5'-diphospho)-2-C-methyl-D-erythritol <=> 2-C-Methyl-D-erythritol 2,4-cyclodiphosphate + CMP (R05637, EC 4.6.1.12). Catalysed by 2-C-methyl-D-erythritol 4-phosphate cytidylyltransferase / 2-C-methyl-D-erythritol 2,4-cyclodiphosphate synthase: NIK97_03345.
(6) 2-C-Methyl-D-erythritol 2,4-cyclodiphosphate => 1-Hydroxy-2-methyl-2-butenyl 4-diphosphate. 2-C-Methyl-D-erythritol 2,4-cyclodiphosphate + 2 Reduced ferredoxin <=> 1-Hydroxy-2-methyl-2-butenyl 4-diphosphate + H2O + 2 Oxidized ferredoxin (R08689, EC 1.17.7.1). Catalysed by (E)-4-hydroxy-3-methylbut-2-enyl-diphosphate synthase: ispG (NIK97_07455). Alternatively: 1-Hydroxy-2-methyl-2-butenyl 4-diphosphate + H2O + Oxidized flavodoxin <=> 2-C-Methyl-D-erythritol 2,4-cyclodiphosphate + Reduced flavodoxin (R10859, EC 1.17.7.3). Catalysed by (E)-4-hydroxy-3-methylbut-2-enyl-diphosphate synthase: ispG.
(7) 1-Hydroxy-2-methyl-2-butenyl 4-diphosphate => Isopentenyl diphosphate. 1-Hydroxy-2-methyl-2-butenyl 4-diphosphate + 2 Reduced ferredoxin + 2 H+ <=> Isopentenyl diphosphate + 2 Oxidized ferredoxin + H2O (R05884, EC 1.17.7.4). Catalysed by 4-hydroxy-3-methylbut-2-en-1-yl diphosphate reductase: ispH (NIK97_11860).
(8) Isopentenyl diphosphate <=> Dimethylallyl diphosphate. Reaction R01123. No gene is listed for this step.

C10-C20 isoprenoid biosynthesis, bacteria (module M00364, partly present):
(1) Dimethylallyl diphosphate + Isopentenyl diphosphate => Geranyl diphosphate. Dimethylallyl diphosphate + Isopentenyl diphosphate <=> Diphosphate + Geranyl diphosphate (R01658, EC 2.5.1.1). Catalysed by farnesyl diphosphate synthase: NIK97_07440.
(2) Geranyl diphosphate + Isopentenyl diphosphate => trans,trans-Farnesyl diphosphate. Geranyl diphosphate + Isopentenyl diphosphate <=> Diphosphate + trans,trans-Farnesyl diphosphate (R02003, EC 2.5.1.10). Catalysed by farnesyl diphosphate synthase: NIK97_07440.
(3) trans,trans-Farnesyl diphosphate + Isopentenyl diphosphate => Geranylgeranyl diphosphate. Reaction R02061. No gene is listed for this step.

Further reactions:
* Acetyl-CoA <=> Acetoacetyl-CoA. 2 Acetyl-CoA <=> CoA + Acetoacetyl-CoA (R00238, EC 2.3.1.9). Catalysed by acetyl-CoA C-acetyltransferase: NIK97_07415, NIK97_14575, NIK97_19200.
* trans-Anhydromevalonate 5-phosphate => Isopentenyl phosphate. trans-Anhydromevalonate 5-phosphate <=> Isopentenyl phosphate + CO2 (R12895, EC 4.1.1.126). Catalysed by flavin prenyltransferase: NIK97_14520.
* 1-Hydroxy-2-methyl-2-butenyl 4-diphosphate => Dimethylallyl diphosphate. Dimethylallyl diphosphate + 2 Oxidized ferredoxin + H2O <=> 1-Hydroxy-2-methyl-2-butenyl 4-diphosphate + 2 Reduced ferredoxin + 2 H+ (R08210, EC 1.17.7.4). Catalysed by 4-hydroxy-3-methylbut-2-en-1-yl diphosphate reductase: ispH.
* trans,trans-Farnesyl diphosphate => di-trans,poly-cis-Undecaprenyl diphosphate. trans,trans-Farnesyl diphosphate + 8 Isopentenyl diphosphate <=> di-trans,poly-cis-Undecaprenyl diphosphate + 8 Diphosphate (R06447, EC 2.5.1.31). Catalysed by undecaprenyl diphosphate synthase: NIK97_03530.
* trans,trans-Farnesyl diphosphate => all-trans-Octaprenyl diphosphate. trans,trans-Farnesyl diphosphate + 5 Isopentenyl diphosphate <=> all-trans-Octaprenyl diphosphate + 5 Diphosphate (R09248, EC 2.5.1.90). Catalysed by octaprenyl-diphosphate synthase: NIK97_11530.

Compounds on the reference map, across all species:
Pyruvate; Acetyl-CoA; D-Glyceraldehyde 3-phosphate; Isopentenyl diphosphate; Dimethylallyl diphosphate; Acetoacetyl-CoA; Geranyl diphosphate; Geranylgeranyl diphosphate; (S)-3-Hydroxy-3-methylglutaryl-CoA; (R)-Mevalonate; trans,trans-Farnesyl diphosphate; (R)-5-Phosphomevalonate; (2E,6E)-Farnesol; (R)-5-Diphosphomevalonate; all-trans-Hexaprenyl diphosphate; cis-1,4-Polyisoprene; 2-trans,6-trans-Farnesal; all-trans-Nonaprenyl diphosphate; all-trans-Octaprenyl diphosphate; all-trans-Heptaprenyl diphosphate; Protein C-terminal S-farnesyl-L-cysteine; di-trans,poly-cis-Undecaprenyl diphosphate; Protein C-terminal S-farnesyl-L-cysteine methyl ester; Phytyl diphosphate; ditrans,polycis-Polyprenyl diphosphate; Polyprenol; 2-C-Methyl-D-erythritol 4-phosphate; 4-(Cytidine 5'-diphospho)-2-C-methyl-D-erythritol; 2-Phospho-4-(cytidine 5'-diphospho)-2-C-methyl-D-erythritol; 1-Deoxy-D-xylulose 5-phosphate; 2-C-Methyl-D-erythritol 2,4-cyclodiphosphate; 1-Hydroxy-2-methyl-2-butenyl 4-diphosphate; Isoprene; 2-cis,6-trans-Farnesyl diphosphate; all-trans-Decaprenyl diphosphate; trans,octacis-Decaprenyl diphosphate; Farnesylcysteine; 2-cis,6-cis-Farnesyl diphosphate; tritrans,heptacis-Undecaprenyl diphosphate; trans,polycis-Polyprenyl diphosphate; S-Farnesyl protein; trans,trans-Farnesyl phosphate; Isopentenyl phosphate; (R)-Mevalonate 3-phosphate; (R)-Mevalonate 3,5-bisphosphate; trans-Anhydromevalonate 5-phosphate

Related pathways:
* Glycolysis / Gluconeogenesis; Ubiquinone and other terpenoid-quinone biosynthesis; Cysteine and methionine metabolism; Carotenoid biosynthesis
